cell > motility > eukaryotes > central pair > C1b;nucleotide metabolism
Chlamydomonas reinhardtii, MapMan bin assignment (MapMan 3, JGI v5.5)

Parent bin: cell > motility > eukaryotes > central pair
Child terms with annotated genes: cell > motility > eukaryotes > central pair > C1b;nucleotide metabolism > phosphotransfer and pyrophosphatases (1)

cell > motility > eukaryotes > central pair > C1b;nucleotide metabolism > phosphotransfer and pyrophosphatases (1):
- CHLRE_12g519950v5 (uncharacterized protein)
